Organism: Mus musculus (translated from human by orthology)
Evidence: text mining, prediction, high-throughput screens or automatic expansion of pathway diagrams; not curated as such by hand

Text-mined or predicted regulation:
- Transcription factors without a cited paper, each regulates transcription of [this gene product]: Cebpa [RegNetwork, TRED, DoRothEA confidence D]; Ctcf, E2f1, Egr1, Esr1, Fos, Foxa1, Gata3, Stat1, Tfap2c [PAZAR, DoRothEA confidence D]; Foxp1 [JASPAR, PAZAR, DoRothEA confidence C]

Target: F8
Identifier: Q06194
Protein name: Coagulation factor VIII